Isopentenyl diphosphate biosynthesis via mevalonate pathway in Tyrannus savana

Class: Isoprenoid biosynthesis. Proteins placed by automatic annotation (unreviewed entries).

Sub-pathway: isopentenyl diphosphate from (R)-mevalonate
Step 1 of 3: mevalonate kinase (EC 2.7.1.36). Genes: Mvk (TYRSAV_R05974, A0A7L0XNR6)
  (R)-mevalonate + ATP = (R)-5-phosphomevalonate + ADP + H(+) [RHEA:17065]

Not placed at a step:
Other members. Genes: Pmvk (TYRSAV_R10440, A0A7L0X2N2)
